Pathway: Terpenoid backbone biosynthesis - Desulfosarcina ovata subsp. sediminis
KEGG pathway dov00900
Organism: Desulfosarcina ovata subsp. sediminis (Prokaryotes > Bacteria > Thermodesulfobacteriota > Desulfosarcina)
Projected from a reference pathway through KEGG orthologs, so not all of it need apply to this organism.
Class: Metabolism > Metabolism of terpenoids and polyketides

[C10-C20 isoprenoid biosynthesis, bacteria (module M00364, complete in this genome)]
1) Dimethylallyl diphosphate + Isopentenyl diphosphate => Geranyl diphosphate. Dimethylallyl diphosphate + Isopentenyl diphosphate <=> Diphosphate + Geranyl diphosphate (R01658, EC 2.5.1.1). Catalysed by geranylgeranyl diphosphate synthase, type II: DSCO28_08120.
2) Geranyl diphosphate + Isopentenyl diphosphate => trans,trans-Farnesyl diphosphate. Geranyl diphosphate + Isopentenyl diphosphate <=> Diphosphate + trans,trans-Farnesyl diphosphate (R02003, EC 2.5.1.10). Catalysed by geranylgeranyl diphosphate synthase, type II: DSCO28_08120.
3) trans,trans-Farnesyl diphosphate + Isopentenyl diphosphate => Geranylgeranyl diphosphate. trans,trans-Farnesyl diphosphate + Isopentenyl diphosphate <=> Diphosphate + Geranylgeranyl diphosphate (R02061, EC 2.5.1.29). Catalysed by geranylgeranyl diphosphate synthase, type II: DSCO28_08120.

[C5 isoprenoid biosynthesis, non-mevalonate pathway (module M00096, partly present)]
1) D-Glyceraldehyde 3-phosphate + Pyruvate <=> 1-Deoxy-D-xylulose 5-phosphate. Pyruvate + D-Glyceraldehyde 3-phosphate <=> 1-Deoxy-D-xylulose 5-phosphate + CO2 (R05636, EC 2.2.1.7). Catalysed by 1-deoxy-D-xylulose-5-phosphate synthase: dxs1 (DSCO28_08110).
2) 1-Deoxy-D-xylulose 5-phosphate => 2-C-Methyl-D-erythritol 4-phosphate. 2-C-Methyl-D-erythritol 4-phosphate + NADP+ <=> 1-Deoxy-D-xylulose 5-phosphate + NADPH + H+ (R05688, EC 1.1.1.267). Catalysed by 1-deoxy-D-xylulose-5-phosphate reductoisomerase: dxr (DSCO28_72140).
3) 2-C-Methyl-D-erythritol 4-phosphate => 4-(Cytidine 5'-diphospho)-2-C-methyl-D-erythritol. 2-C-Methyl-D-erythritol 4-phosphate + CTP <=> 4-(Cytidine 5'-diphospho)-2-C-methyl-D-erythritol + Diphosphate (R05633, EC 2.7.7.60). Catalysed by 2-C-methyl-D-erythritol 4-phosphate cytidylyltransferase: ispD (DSCO28_07070).
4) 4-(Cytidine 5'-diphospho)-2-C-methyl-D-erythritol => 2-Phospho-4-(cytidine 5'-diphospho)-2-C-methyl-D-erythritol. 4-(Cytidine 5'-diphospho)-2-C-methyl-D-erythritol + ATP <=> 2-Phospho-4-(cytidine 5'-diphospho)-2-C-methyl-D-erythritol + ADP (R05634, EC 2.7.1.148). Catalysed by 4-diphosphocytidyl-2-C-methyl-D-erythritol kinase: ispE (DSCO28_60700).
5) 2-Phospho-4-(cytidine 5'-diphospho)-2-C-methyl-D-erythritol => 2-C-Methyl-D-erythritol 2,4-cyclodiphosphate. 2-Phospho-4-(cytidine 5'-diphospho)-2-C-methyl-D-erythritol <=> 2-C-Methyl-D-erythritol 2,4-cyclodiphosphate + CMP (R05637, EC 4.6.1.12). Catalysed by 2-C-methyl-D-erythritol 2,4-cyclodiphosphate synthase: ispF (DSCO28_06470).
6) 2-C-Methyl-D-erythritol 2,4-cyclodiphosphate => 1-Hydroxy-2-methyl-2-butenyl 4-diphosphate. 2-C-Methyl-D-erythritol 2,4-cyclodiphosphate + 2 Reduced ferredoxin <=> 1-Hydroxy-2-methyl-2-butenyl 4-diphosphate + H2O + 2 Oxidized ferredoxin (R08689, EC 1.17.7.1). Catalysed by (E)-4-hydroxy-3-methylbut-2-enyl-diphosphate synthase: ispG (DSCO28_49800). Alternatively: 1-Hydroxy-2-methyl-2-butenyl 4-diphosphate + H2O + Oxidized flavodoxin <=> 2-C-Methyl-D-erythritol 2,4-cyclodiphosphate + Reduced flavodoxin (R10859, EC 1.17.7.3). Catalysed by (E)-4-hydroxy-3-methylbut-2-enyl-diphosphate synthase: ispG.
7) 1-Hydroxy-2-methyl-2-butenyl 4-diphosphate => Isopentenyl diphosphate. Reaction R05884. No gene is listed for this step.
8) Isopentenyl diphosphate <=> Dimethylallyl diphosphate (R01123, EC 5.3.3.2). Catalysed by isopentenyl-diphosphate Delta-isomerase: fni (DSCO28_49140).

[Further reactions]
* Acetyl-CoA <=> Acetoacetyl-CoA. 2 Acetyl-CoA <=> CoA + Acetoacetyl-CoA (R00238, EC 2.3.1.9). Catalysed by acetyl-CoA C-acetyltransferase: DSCO28_05170, DSCO28_10760, DSCO28_15380, DSCO28_15430, thl_1 (DSCO28_15930), DSCO28_17290, DSCO28_17370, DSCO28_19960, DSCO28_44060, DSCO28_67860, thl_2 (DSCO28_71510).
* Acetoacetyl-CoA + Acetyl-CoA => (S)-3-Hydroxy-3-methylglutaryl-CoA. (S)-3-Hydroxy-3-methylglutaryl-CoA + CoA <=> Acetyl-CoA + H2O + Acetoacetyl-CoA (R01978, EC 2.3.3.10). Catalysed by hydroxymethylglutaryl-CoA synthase: DSCO28_15440.
* trans-Anhydromevalonate 5-phosphate => Isopentenyl phosphate. trans-Anhydromevalonate 5-phosphate <=> Isopentenyl phosphate + CO2 (R12895, EC 4.1.1.126). Catalysed by flavin prenyltransferase: ubiX_1 (DSCO28_49090), ubiX_2 (DSCO28_53370).
* trans,trans-Farnesyl diphosphate => di-trans,poly-cis-Undecaprenyl diphosphate. trans,trans-Farnesyl diphosphate + 8 Isopentenyl diphosphate <=> di-trans,poly-cis-Undecaprenyl diphosphate + 8 Diphosphate (R06447, EC 2.5.1.31). Catalysed by undecaprenyl diphosphate synthase: uppS (DSCO28_72120).
* trans,trans-Farnesyl diphosphate => all-trans-Octaprenyl diphosphate. trans,trans-Farnesyl diphosphate + 5 Isopentenyl diphosphate <=> all-trans-Octaprenyl diphosphate + 5 Diphosphate (R09248, EC 2.5.1.90). Catalysed by octaprenyl-diphosphate synthase: ispB (DSCO28_41030).
* S-Farnesyl protein => Protein C-terminal S-farnesyl-L-cysteine. S-Farnesyl protein + H2O <=> Protein C-terminal S-farnesyl-L-cysteine + Peptide (R09845, EC 3.4.24.84). Catalysed by STE24 endopeptidase: DSCO28_20920.

[Modules complete in this genome]
* C10-C20 isoprenoid biosynthesis, bacteria (M00364)
